Organism: Mesorhizobium sanjuanii. Proteins placed by automatic annotation (unreviewed entries).

Sub-pathway: L-valine from pyruvate
Step 1 of 4: acetolactate synthase (EC 2.2.1.6). Genes: CN311_20775 (A0A2A6FBT5), CN311_20780 (A0A2A6FBU9)
  2 pyruvate + H(+) = (2S)-2-acetolactate + CO2 [RHEA:25249]
Step 2 of 4: ketol-acid reductoisomerase (NADP(+)) (EC 1.1.1.86); ketol-acid reductoisomerase [NAD(P)(+)] (EC 1.1.1.383). Genes: ilvC (CN311_20690, A0A2A6FB78)
  (2R)-2,3-dihydroxy-3-methylbutanoate + NADP(+) = (2S)-2-acetolactate + NADPH + H(+) [RHEA:22068]
  (2R,3R)-2,3-dihydroxy-3-methylpentanoate + NADP(+) = (S)-2-ethyl-2-hydroxy-3-oxobutanoate + NADPH + H(+) [RHEA:13493]
Step 3 of 4: dihydroxy-acid dehydratase (EC 4.2.1.9). Genes: ilvD (CN311_30555, A0A2A6F679)
  (2R)-2,3-dihydroxy-3-methylbutanoate = 3-methyl-2-oxobutanoate + H2O [RHEA:24809]
  (2R,3R)-2,3-dihydroxy-3-methylpentanoate = (S)-3-methyl-2-oxopentanoate + H2O [RHEA:27694]
Step 3 of 4: dihydroxy-acid dehydratase (EC 4.2.1.9). Genes: ilvD (CN311_22950, A0A2A6F9X9)
  (2R,3R)-2,3-dihydroxy-3-methylpentanoate = (S)-3-methyl-2-oxopentanoate + H2O [RHEA:27694]
  (2R)-2,3-dihydroxy-3-methylbutanoate = 3-methyl-2-oxobutanoate + H2O [RHEA:24809]
Step 4 of 4: branched-chain-amino-acid transaminase (EC 2.6.1.42). Genes: ilvE (CN311_05170, A0A2A6FJN7)
  L-isoleucine + 2-oxoglutarate = (S)-3-methyl-2-oxopentanoate + L-glutamate [RHEA:24801]
  L-leucine + 2-oxoglutarate = 4-methyl-2-oxopentanoate + L-glutamate [RHEA:18321]
  L-valine + 2-oxoglutarate = 3-methyl-2-oxobutanoate + L-glutamate [RHEA:24813]
Step 4 of 4: branched-chain-amino-acid transaminase (EC 2.6.1.42). Genes: CN311_12700 (A0A2A6FFK2)
  L-valine + 2-oxoglutarate = 3-methyl-2-oxobutanoate + L-glutamate [RHEA:24813]
  L-leucine + 2-oxoglutarate = 4-methyl-2-oxopentanoate + L-glutamate [RHEA:18321]
  L-isoleucine + 2-oxoglutarate = (S)-3-methyl-2-oxopentanoate + L-glutamate [RHEA:24801]

Pathway: L-valine biosynthesis (amino-acid biosynthesis) in Mesorhizobium sanjuanii.
